Pathway: Integrated stress response (ISR) signaling pathway - Fusobacterium pseudoperiodonticum
KEGG pathway fpd04156
Organism: Fusobacterium pseudoperiodonticum (Prokaryotes > Bacteria > Fusobacteriota > Fusobacterium)
Genes are placed on KEGG's reference pathway by orthology. The organism may not use every step.
Class: Cellular Processes > Cell growth and death

Genes:
CTM68_08850: molecular chaperone HtpG [K04079]
CTM68_03970: tRNA-Met [K14230]
CTM68_03990: tRNA-Met [K14230]
CTM68_05100: tRNA-Met [K14230]
CTM68_07680: molecular chaperone DnaK [K04043]
groL (CTM68_10790): chaperonin GroEL [K04077; EC 5.6.1.7]
